Peptidoglycan biosynthesis - Aeromicrobium yanjiei
KEGG pathway aef00550
Organism: Aeromicrobium yanjiei (Prokaryotes > Bacteria > Actinomycetota > Aeromicrobium)
Projected from a reference pathway through KEGG orthologs, so not all of it need apply to this organism.
Class: Metabolism > Glycan biosynthesis and metabolism

Peptidoglycan is a macromolecule made of long aminosugar strands cross-linked by short peptides. It forms the cell wall in bacteria surrounding the cytoplasmic membrane. The glycan strands are typically comprised of repeating N-acetylglucosamine (GlcNAc) and N-acetylmuramic acid (MurNAc) disaccharides. Each MurNAc is linked to a peptide of three to five amino acid residues. Disaccharide subunits are first assembled on the cytoplasmic side of the bacterial membrane on a polyisoprenoid anchor (lipid I and II). Polymerization of disaccharide subunits by transglycosylases and cross-linking of glycan strands by transpeptidases occur on the other side of the membrane. Bacterial cell wall biosynthesis inhibitors form a major class of antibiotics.

Reactions
  UDP-N-acetyl-alpha-D-glucosamine => UDP-N-acetyl-3-(1-carboxyvinyl)-D-glucosamine. Phosphoenolpyruvate + UDP-N-acetyl-alpha-D-glucosamine <=> UDP-N-acetyl-3-(1-carboxyvinyl)-D-glucosamine + Orthophosphate (R00660, EC 2.5.1.7). Catalysed by UDP-N-acetylglucosamine 1-carboxyvinyltransferase: GEV26_08820.
  UDP-N-acetyl-3-(1-carboxyvinyl)-D-glucosamine => UDP-N-acetylmuramate. UDP-N-acetylmuramate + NAD+ <=> UDP-N-acetyl-3-(1-carboxyvinyl)-D-glucosamine + NADH + H+ (R03191, EC 1.3.1.98). Catalysed by UDP-N-acetylmuramate dehydrogenase: GEV26_15205.
  UDP-N-acetylmuramate => UDP-N-acetylmuramoyl-L-alanine. ATP + UDP-N-acetylmuramate + L-Alanine <=> ADP + Orthophosphate + UDP-N-acetylmuramoyl-L-alanine (R03193, EC 6.3.2.8). Catalysed by UDP-N-acetylmuramate--alanine ligase: murC (GEV26_06900).
  UDP-N-acetylmuramoyl-L-alanine => UDP-N-acetylmuramoyl-L-alanyl-D-glutamate. ATP + UDP-N-acetylmuramoyl-L-alanine + D-Glutamate <=> ADP + Orthophosphate + UDP-N-acetylmuramoyl-L-alanyl-D-glutamate (R02783, EC 6.3.2.9). Catalysed by UDP-N-acetylmuramoylalanine--D-glutamate ligase: GEV26_06885.
  UDP-N-acetylmuramoyl-L-alanyl-gamma-D-glutamyl-L-lysine + D-Alanyl-D-alanine => UDPMurNAc(oyl-L-Ala-D-gamma-Glu-L-Lys-D-Ala-D-Ala). ATP + UDP-N-acetylmuramoyl-L-alanyl-gamma-D-glutamyl-L-lysine + D-Alanyl-D-alanine <=> ADP + Orthophosphate + UDPMurNAc(oyl-L-Ala-D-gamma-Glu-L-Lys-D-Ala-D-Ala) (R04573, EC 6.3.2.10). Catalysed by UDP-N-acetylmuramoyl-tripeptide--D-alanyl-D-alanine ligase: murF (GEV26_06875).
  UDPMurNAc(oyl-L-Ala-D-gamma-Glu-L-Lys-D-Ala-D-Ala) + di-trans,poly-cis-Undecaprenyl phosphate => MurAc(oyl-L-Ala-D-gamma-Glu-L-Lys-D-Ala-D-Ala)-diphospho-undecaprenol. UDPMurNAc(oyl-L-Ala-D-gamma-Glu-L-Lys-D-Ala-D-Ala) + di-trans,poly-cis-Undecaprenyl phosphate <=> UMP + MurAc(oyl-L-Ala-D-gamma-Glu-L-Lys-D-Ala-D-Ala)-diphospho-undecaprenol (R05629, EC 2.7.8.13). Catalysed by phospho-N-acetylmuramoyl-pentapeptide-transferase: GEV26_06880.
  MurAc(oyl-L-Ala-D-gamma-Glu-L-Lys-D-Ala-D-Ala)-diphospho-undecaprenol => Undecaprenyl-diphospho-N-acetylmuramoyl-(N-acetylglucosamine)-L-alanyl-gamma-D-glutamyl-L-lysyl-D-alanyl-D-alanine. MurAc(oyl-L-Ala-D-gamma-Glu-L-Lys-D-Ala-D-Ala)-diphospho-undecaprenol + UDP-N-acetyl-alpha-D-glucosamine <=> Undecaprenyl-diphospho-N-acetylmuramoyl-(N-acetylglucosamine)-L-alanyl-gamma-D-glutamyl-L-lysyl-D-alanyl-D-alanine + UDP (R05662, EC 2.4.1.227). Catalysed by UDP-N-acetylglucosamine--N-acetylmuramyl-(pentapeptide) pyrophosphoryl-undecaprenol N-acetylglucosamine transferase: murG (GEV26_06895).
  UDP-N-acetylmuramoyl-L-alanyl-D-glutamate => UDP-N-acetylmuramoyl-L-alanyl-gamma-D-glutamyl-meso-2,6-diaminopimelate. ATP + UDP-N-acetylmuramoyl-L-alanyl-D-glutamate + meso-2,6-Diaminoheptanedioate <=> ADP + Orthophosphate + UDP-N-acetylmuramoyl-L-alanyl-gamma-D-glutamyl-meso-2,6-diaminopimelate (R02788, EC 6.3.2.13). Catalysed by UDP-N-acetylmuramoyl-L-alanyl-D-glutamate--2,6-diaminopimelate ligase: GEV26_06870.
  UDP-N-acetylmuramoyl-L-alanyl-gamma-D-glutamyl-meso-2,6-diaminopimelate + D-Alanyl-D-alanine => UDP-N-acetylmuramoyl-L-alanyl-D-glutamyl-6-carboxy-L-lysyl-D-alanyl-D-alanine. ATP + UDP-N-acetylmuramoyl-L-alanyl-gamma-D-glutamyl-meso-2,6-diaminopimelate + D-Alanyl-D-alanine <=> ADP + Orthophosphate + UDP-N-acetylmuramoyl-L-alanyl-D-glutamyl-6-carboxy-L-lysyl-D-alanyl-D-alanine (R04617, EC 6.3.2.10). Catalysed by UDP-N-acetylmuramoyl-tripeptide--D-alanyl-D-alanine ligase: murF.
  UDP-N-acetylmuramoyl-L-alanyl-D-glutamyl-6-carboxy-L-lysyl-D-alanyl-D-alanine + di-trans,poly-cis-Undecaprenyl phosphate => Undecaprenyl-diphospho-N-acetylmuramoyl-L-alanyl-D-glutamyl-meso-2,6-diaminopimeloyl-D-alanyl-D-alanine. UDP-N-acetylmuramoyl-L-alanyl-D-glutamyl-6-carboxy-L-lysyl-D-alanyl-D-alanine + di-trans,poly-cis-Undecaprenyl phosphate <=> UMP + Undecaprenyl-diphospho-N-acetylmuramoyl-L-alanyl-D-glutamyl-meso-2,6-diaminopimeloyl-D-alanyl-D-alanine (R05630, EC 2.7.8.13). Catalysed by phospho-N-acetylmuramoyl-pentapeptide-transferase: GEV26_06880.
  Undecaprenyl-diphospho-N-acetylmuramoyl-L-alanyl-D-glutamyl-meso-2,6-diaminopimeloyl-D-alanyl-D-alanine => Undecaprenyl-diphospho-N-acetylmuramoyl-(N-acetylglucosamine)-L-alanyl-D-glutamyl-meso-2,6-diaminopimeloyl-D-alanyl-D-alanine. Undecaprenyl-diphospho-N-acetylmuramoyl-L-alanyl-D-glutamyl-meso-2,6-diaminopimeloyl-D-alanyl-D-alanine + UDP-N-acetyl-alpha-D-glucosamine <=> Undecaprenyl-diphospho-N-acetylmuramoyl-(N-acetylglucosamine)-L-alanyl-D-glutamyl-meso-2,6-diaminopimeloyl-D-alanyl-D-alanine + UDP (R05032, EC 2.4.1.227). Catalysed by UDP-N-acetylglucosamine--N-acetylmuramyl-(pentapeptide) pyrophosphoryl-undecaprenol N-acetylglucosamine transferase: murG.
  UDP-N-acetyl-3-(1-carboxyvinyl)-D-glucosamine => UDP-N-acetylmuramate. UDP-N-acetylmuramate + NADP+ <=> UDP-N-acetyl-3-(1-carboxyvinyl)-D-glucosamine + NADPH + H+ (R03192, EC 1.3.1.98). Catalysed by UDP-N-acetylmuramate dehydrogenase: GEV26_15205.
  D-Alanine <=> D-Alanyl-D-alanine. ATP + 2 D-Alanine <=> ADP + Orthophosphate + D-Alanyl-D-alanine (R01150, EC 6.3.2.4). Catalysed by D-alanine-D-alanine ligase: GEV26_05980.
  trans,trans-Farnesyl diphosphate => di-trans,poly-cis-Undecaprenyl diphosphate. trans,trans-Farnesyl diphosphate + 8 Isopentenyl diphosphate <=> di-trans,poly-cis-Undecaprenyl diphosphate + 8 Diphosphate (R06447, EC 2.5.1.31). Catalysed by undecaprenyl diphosphate synthase: GEV26_05780.
  di-trans,poly-cis-Undecaprenyl diphosphate => di-trans,poly-cis-Undecaprenyl phosphate. di-trans,poly-cis-Undecaprenyl diphosphate + H2O <=> di-trans,poly-cis-Undecaprenyl phosphate + Orthophosphate (R05627, EC 3.6.1.27). Catalysed by undecaprenyl-diphosphatase: GEV26_08620.

Other genes on the map
  GEV26_00395: penicillin-binding protein 2 [K05364]
  GEV26_00400: peptidoglycan glycosyltransferase [K03588; EC 2.4.99.28]
  GEV26_06865: penicillin-binding protein 2 [K03587; EC 3.4.16.4]
  ftsW (GEV26_06890): putative lipid II flippase FtsW [K03588; EC 2.4.99.28]
  dacB (GEV26_16080): D-alanyl-D-alanine carboxypeptidase/D-alanyl-D-alanine-endopeptidase [K07259; EC 3.4.16.4, 3.4.21.-]

Compounds on the reference map, across all species
UDP-N-acetyl-alpha-D-glucosamine; D-Alanine; trans,trans-Farnesyl diphosphate; UDP-N-acetylmuramoyl-L-alanyl-D-glutamate; D-Alanyl-D-alanine; UDP-N-acetylmuramate; UDP-N-acetylmuramoyl-L-alanine; di-trans,poly-cis-Undecaprenyl diphosphate; UDP-N-acetyl-3-(1-carboxyvinyl)-D-glucosamine; UDPMurNAc(oyl-L-Ala-D-gamma-Glu-L-Lys-D-Ala-D-Ala); MurAc(oyl-L-Ala-D-gamma-Glu-L-Lys-D-Ala-D-Ala)-diphospho-undecaprenol; UDP-N-acetylmuramoyl-L-alanyl-gamma-D-glutamyl-meso-2,6-diaminopimelate; UDP-N-acetylmuramoyl-L-alanyl-D-glutamyl-6-carboxy-L-lysyl-D-alanyl-D-alanine; UDP-N-acetylmuramoyl-L-alanyl-gamma-D-glutamyl-L-lysine; Undecaprenyl-diphospho-N-acetylmuramoyl-(N-acetylglucosamine)-L-alanyl-gamma-D-glutamyl-L-lysyl-D-alanyl-D-alanine; Undecaprenyl-diphospho-N-acetylmuramoyl-(N-acetylglucosamine)-L-alanyl-D-isoglutaminyl-L-lysyl-D-alanyl-D-alanine; Undecaprenyl-diphospho-N-acetylmuramoyl-(N-acetylglucosamine)-L-alanyl-D-isoglutaminyl-L-lysyl-(glycyl)5-D-alanyl-D-alanine; Crosslinked peptidoglycan; Undecaprenyl-diphospho-N-acetylmuramoyl-L-alanyl-D-glutamyl-meso-2,6-diaminopimeloyl-D-alanyl-D-alanine; Undecaprenyl-diphospho-N-acetylmuramoyl-(N-acetylglucosamine)-L-alanyl-D-glutamyl-meso-2,6-diaminopimeloyl-D-alanyl-D-alanine; Undecaprenyl-diphospho-N-acetylmuramoyl-(N-acetylglucosamine)-L-alanyl-D-isoglutaminyl-L-lysyl-(glycyl)-D-alanyl-D-alanine; Undecaprenyl-diphospho-N-acetylmuramoyl-(N-acetylglucosamine)-L-alanyl-D-isoglutaminyl-L-lysyl-(glycyl)3-D-alanyl-D-alanine; Undecaprenyl-diphospho-N-acetylmuramoyl-(N-acetylglucosamine)-L-alanyl-gamma-D-glutamyl-L-lysyl-(L-alanyl-L-alanyl)-D-alanyl-D-alanine; Undecaprenyl-diphospho-N-acetylmuramoyl-(N-acetylglucosamine)-L-alanyl-gamma-D-glutamyl-L-lysyl-(L-alanyl)-D-alanyl-D-alanine; di-trans,poly-cis-Undecaprenyl phosphate; di-trans,poly-cis-Undecaprenol; UDP-N-acetyl-alpha-D-muramoyl-L-alanyl-L-glutamate

Related pathways
  D-Amino acid metabolism; Amino sugar and nucleotide sugar metabolism; Terpenoid backbone biosynthesis
